A KEGG organism pathway
Organism: Finegoldia magna (Prokaryotes > Bacteria > other Bacillota > Finegoldia)
The steps and any description are KEGG's general ones. This genome's genes are matched to them by orthology.

## Reaction sequence 1
1. Acetyl-CoA <=> Acetyl phosphate. Acetyl-CoA + Orthophosphate <=> CoA + Acetyl phosphate (R00230, EC 2.3.1.8). Catalysed by phosphate acetyltransferase: FMG_1615.
2. Acetyl phosphate <=> Acetate. ATP + Acetate <=> ADP + Acetyl phosphate (R00315, EC 2.7.2.1). Catalysed by acetate kinase: FMG_0852.

## Further reactions
- L-Glutamate => 2-Oxoglutarate. L-Glutamate + NAD+ + H2O <=> 2-Oxoglutarate + Ammonia + NADH + H+ (R00243, EC 1.4.1.2). Catalysed by glutamate dehydrogenase: FMG_0889.

Name of this pathway: Taurine and hypotaurine metabolism - Finegoldia magna
KEGG pathway fma00430
Class: Metabolism > Metabolism of other amino acids

## Modules complete in this genome
- Phosphate acetyltransferase-acetate kinase pathway, acetyl-CoA => acetate (M00579)
